Receptor: MC1R
Organism: Pan troglodytes
Protein name: Melanocyte-stimulating hormone receptor

Ligands in cell-cell communication lists:
1. AGRP: listed by ConnectomeDB2025; inferred from the human pair; PMID 9450927
2. ASIP (Agouti-signaling protein): listed by ConnectomeDB2025; inferred from the human pair; PMID 9058374
3. DEFB103A (Beta-defensin 103A): listed by ConnectomeDB2025; inferred from the human pair; PMID 22364200
4. POMC: listed by ConnectomeDB2025; inferred from the human pair; PMID 10942578, 11041375, 1516719, 7774675